Isopentenyl diphosphate biosynthesis via DXP pathway in Cupriavidus alkaliphilus

Class: Isoprenoid biosynthesis. Proteins placed by automatic annotation (unreviewed entries).

Sub-pathway: isopentenyl diphosphate from 1-deoxy-D-xylulose 5-phosphate
Step 1 of 6: 1-deoxy-D-xylulose-5-phosphate reductoisomerase (EC 1.1.1.267). Genes: dxr (FHX61_001167, A0A7W4V7L7)
  2-C-methyl-D-erythritol 4-phosphate + NADP(+) = 1-deoxy-D-xylulose 5-phosphate + NADPH + H(+) [RHEA:13717]
Step 2 of 6: 2-C-methyl-D-erythritol 4-phosphate cytidylyltransferase (EC 2.7.7.60). Genes: ispD (FHX61_002647, A0A7W4YRG4)
  2-C-methyl-D-erythritol 4-phosphate + CTP + H(+) = 4-CDP-2-C-methyl-D-erythritol + diphosphate [RHEA:13429]
Step 3 of 6: 4-(cytidine 5'-diphospho)-2-C-methyl-D-erythritol kinase (EC 2.7.1.148). Genes: ispE (FHX61_005632, A0A7W4YUW0)
  4-CDP-2-C-methyl-D-erythritol + ATP = 4-CDP-2-C-methyl-D-erythritol 2-phosphate + ADP + H(+) [RHEA:18437]
Step 4 of 6: 2-C-methyl-D-erythritol 2,4-cyclodiphosphate synthase (EC 4.6.1.12). Genes: ispF (FHX61_002646, A0A1C3W3L1)
  4-CDP-2-C-methyl-D-erythritol 2-phosphate = 2-C-methyl-D-erythritol 2,4-cyclic diphosphate + CMP [RHEA:23864]
Step 5 of 6: (E)-4-hydroxy-3-methylbut-2-enyl-diphosphate synthase (flavodoxin) (EC 1.17.7.3). Genes: ispG (FHX61_000946, A0A7W4YP23)
  (2E)-4-hydroxy-3-methylbut-2-enyl diphosphate + oxidized [flavodoxin] + H2O + 2 H(+) = 2-C-methyl-D-erythritol 2,4-cyclic diphosphate + reduced [flavodoxin] [RHEA:43604]
Step 6 of 6: 4-hydroxy-3-methylbut-2-enyl diphosphate reductase (EC 1.17.7.4). Genes: ispH (FHX61_001824, A0A329AMV8)
  isopentenyl diphosphate + 2 oxidized [2Fe-2S]-[ferredoxin] + H2O = (2E)-4-hydroxy-3-methylbut-2-enyl diphosphate + 2 reduced [2Fe-2S]-[ferredoxin] + 2 H(+) [RHEA:24488]
  dimethylallyl diphosphate + 2 oxidized [2Fe-2S]-[ferredoxin] + H2O = (2E)-4-hydroxy-3-methylbut-2-enyl diphosphate + 2 reduced [2Fe-2S]-[ferredoxin] + 2 H(+) [RHEA:24825]
Step 6 of 6: 4-hydroxy-3-methylbut-2-enyl diphosphate reductase (EC 1.17.7.4). Genes: ispH (FHX61_000259, A0A1C3TYD8)
  dimethylallyl diphosphate + 2 oxidized [2Fe-2S]-[ferredoxin] + H2O = (2E)-4-hydroxy-3-methylbut-2-enyl diphosphate + 2 reduced [2Fe-2S]-[ferredoxin] + 2 H(+) [RHEA:24825]
  isopentenyl diphosphate + 2 oxidized [2Fe-2S]-[ferredoxin] + H2O = (2E)-4-hydroxy-3-methylbut-2-enyl diphosphate + 2 reduced [2Fe-2S]-[ferredoxin] + 2 H(+) [RHEA:24488]
